7-cyano-7-deazaguanine biosynthesis in Tolypothrix bouteillei VB521301

Class: Purine metabolism. Proteins placed by automatic annotation (unreviewed entries).

Member: 6-carboxytetrahydropterin synthase (EC 4.1.2.50). Genes: DA73_0400010010 (A0A0C1N195), DA73_0400011335 (A0A0C1N613)
  7,8-dihydroneopterin 3'-triphosphate + H2O = 6-carboxy-5,6,7,8-tetrahydropterin + triphosphate + acetaldehyde + 2 H(+) [RHEA:27966]
Member: 7-carboxy-7-deazaguanine synthase (EC 4.3.99.3). Genes: queE (DA73_0400012520, A0A0C1QXL7)
  6-carboxy-5,6,7,8-tetrahydropterin + H(+) = 7-carboxy-7-carbaguanine + NH4(+) [RHEA:27974]
Member: 7-cyano-7-deazaguanine synthase (EC 6.3.4.20). Genes: queC (DA73_0400013065, A0A0C1R3E4)
  7-carboxy-7-carbaguanine + NH4(+) + 2 ATP = 7-cyano-7-carbaguanine + 2 AMP + 2 diphosphate + 2 H(+) [RHEA:27982]
